Heme A biosynthesis in Donghicola tyrosinivorans

Class: Porphyrin-containing compound metabolism. Proteins placed by automatic annotation (unreviewed entries).

Sub-pathway: heme A from heme O
Step 1 of 1: heme a synthase (EC 1.17.99.9). Genes: ctaA (CLV74_10596, A0A2T0WTT3)
  Fe(II)-heme o + 2 A + H2O = Fe(II)-heme a + 2 AH2 [RHEA:63388]
